MapMan bin: Cell wall organisation > pectin > xylogalacturonan > biosynthesis
Species: Lonicera japonica
Database: MapMan bin assignment (PLAZA 5.0)
Identifier: 21.3.4.1
Parent bin: Cell wall organisation > pectin > xylogalacturonan
Child terms with annotated genes: Cell wall organisation > pectin > xylogalacturonan > biosynthesis > xylogalacturonan xylosyltransferase (6)

Cell wall organisation > pectin > xylogalacturonan > biosynthesis > xylogalacturonan xylosyltransferase (6):
- Lj1A801T72
- Lj1C801T3
- Lj2A125T57
- Lj3C946G4
- Lj7A725G49
- Lj7C725T12
